# PPIP5K1
Organism: Homo sapiens
Evidence: text mining, prediction, high-throughput screens or automatic expansion of pathway diagrams; not curated as such by hand
Identifier: Q6PFW1
Protein name: Inositol hexakisphosphate and diphosphoinositol-pentakisphosphate kinase 1

Text-mined or predicted regulation:
- Transcription factors without a cited paper, each regulates transcription of PPIP5K1: CEBPA [PAZAR, DoRothEA confidence D]